EMBL GEMs Lactobacillus nagelii DSM 13675: Folate Metabolism
Organism: Lactobacillus nagelii DSM 13675
12 reactions and 6 genes.
The model file names no subsystems; reactions are grouped by the subsystem or pathway that their identifiers have in BiGG, VMH, KEGG or MetaCyc, so a group may be only a fragment of its pathway.

1. Formate-tetrahydrofolate ligase (FTHFLi), EC 6.3.4.3
   ATP + Formate + 5,6,7,8-Tetrahydrofolate => 10-Formyltetrahydrofolate + ADP + Phosphate  (cytosol)

2. Methenyltetrahydrofolate cyclohydrolase (MTHFC), EC 3.5.4.9
   H2O + 5,10-Methenyltetrahydrofolate <=> 10-Formyltetrahydrofolate + H+  (cytosol)
   Genes: G6O73_RS05745 [WP_057885563_1] or folD [WP_057885890_1]

3. Glycolaldehyde dehydrogenase (GCALDD), EC 1.2.1.21
   Glycolaldehyde + H2O + NAD+ => Glycolate + 2 H+ + NADH  (cytosol)

4. Methylenetetrahydrofolate dehydrogenase (NADP) (MTHFD), EC 1.5.1.5
   5,10-Methylenetetrahydrofolate + NADP+ <=> 5,10-Methenyltetrahydrofolate + NADPH  (cytosol)
   Genes: folD [WP_057885890_1]

5. Tetrahydrofolate aminomethyltransferase (THFAT), EC 2.1.2.10
   H2O + 5,10-Methenyltetrahydrofolate => 5-Formyltetrahydrofolate + H+  (cytosol)
   Genes: glyA [WP_057886256_1]

6. Aminomethyltransferase (FOMETRi), EC 2.1.2.10
   5-Formyltetrahydrofolate + H+ => H2O + 5,10-Methenyltetrahydrofolate  (cytosol)
   Genes: G6O73_RS10990 [WP_083478449_1]

7. 5 formethyltetrahydrofolate cyclo ligase (FTHFCL), EC 6.3.3.2
   5-Formyltetrahydrofolate + ATP => ADP + 5,10-Methenyltetrahydrofolate + Phosphate  (cytosol)
   Genes: G6O73_RS10990 [WP_083478449_1]

8. Methylenetetrahydrofolate dehydrogenase  NAD (MTHFD2i), EC 1.5.1.15
   5,10-Methylenetetrahydrofolate + NAD+ => 5,10-Methenyltetrahydrofolate + NADH  (cytosol)
   Genes: folD [WP_057885890_1]

9. 5,10-methylenetetrahydrofolate reductase (NADH) (MTHFR2), EC 1.5.1.20
   2 H+ + 5,10-Methylenetetrahydrofolate + NADH => 5-Methyltetrahydrofolate + NAD+  (cytosol)
   Genes: metF [WP_057885515_1]

10. 5,10-methylenetetrahydrofolate reductase (NADH) (MTHFR2_1), EC 1.5.1.20
   H+ + 5,10-Methylenetetrahydrofolate + NADH => 5-Methyltetrahydrofolate + NAD+  (cytosol)
   Genes: metF [WP_057885515_1]

11. Dihydrofolate reductase (DHFOR2)
   7,8-Dihydrofolate + NADP+ <=> NADPH + Folate  (cytosol)
   Genes: G6O73_RS03800 [WP_057885986_1]

12. Folate reductase (FOLR2), EC 1.5.1.3
   NADPH + Folate => 7,8-Dihydrofolate + NADP+  (cytosol)

Genes: G6O73_RS03800, G6O73_RS10990, G6O73_RS05745, folD, metF, glyA